Chorismate biosynthesis in Hymenobacter lapidiphilus

Class: Metabolic intermediate biosynthesis. Proteins placed by automatic annotation (unreviewed entries).

Sub-pathway: chorismate from D-erythrose 4-phosphate and phosphoenolpyruvate
Step 3 of 7: 3-dehydroquinate dehydratase (EC 4.2.1.10). Genes: aroQ (HW554_10955, A0A7Y7PPX4)
  3-dehydroquinate = 3-dehydroshikimate + H2O [RHEA:21096]
Step 5 of 7: shikimate kinase (EC 2.7.1.71). Genes: aroK (HW554_19175, A0A7Y7PT55)
  shikimate + ATP = 3-phosphoshikimate + ADP + H(+) [RHEA:13121]
Step 6 of 7: 3-phosphoshikimate 1-carboxyvinyltransferase (EC 2.5.1.19). Genes: HW554_04745 (A0A7Y7PMH1)
  3-phosphoshikimate + phosphoenolpyruvate = 5-O-(1-carboxyvinyl)-3-phosphoshikimate + phosphate [RHEA:21256]
Step 7 of 7: chorismate synthase (EC 4.2.3.5). Genes: aroC (HW554_07350, A0A7Y7U5R1)
  5-O-(1-carboxyvinyl)-3-phosphoshikimate = chorismate + phosphate [RHEA:21020]
